LMX1A: predicted functional interactions
Reactome functional interaction network. Organism: Homo sapiens.

- LMX1A has a predicted functional interaction (classifier score) with KLF17 (0.89), LBX1 (0.93), LHX4 (0.89), OLIG1 (0.91).